# Amino acid metabolism > degradation > proline > proline dehydrogenase

Organism: Chlamydomonas reinhardtii
Source: MapMan bin assignment (PLAZA 5.0)

Genes assigned to this bin (2):
- CHLRE_01g036850v5 (uncharacterized protein)
- CHLRE_16g648350v5 (uncharacterized protein)

Identifier: 4.2.3.1
Parent bin: Amino acid metabolism > degradation > proline
